# Protein export - Caldicellulosiruptor owensensis
KEGG pathway cow03060
Organism: Caldicellulosiruptor owensensis (Prokaryotes > Bacteria > other Bacillota > Caldicellulosiruptor)
The steps and any description are KEGG's general ones. This genome's genes are matched to them by orthology.
Class: Genetic Information Processing > Folding, sorting and degradation

The protein export is the active transport of proteins from the cytoplasm to the exterior of the cell, or to the periplasmic compartment in Gram-negative bacteria. The sec dependent pathway is the general protein export system that transports newly synthesized proteins into or across the cell membrane. The translocation channel is formed from a conserved trimeric membrane protein complex, called the Sec61/SecY complex. The twin-arginine translocation (Tat) pathway is another protein transport system that transports folded proteins in bacteria, archaea, and chloroplasts. Many Tat systems comprise three functionally different membrane proteins, TatA, TatB, and TatC, but TatA and TatE seem to have overlapping functions, with TatA having by far the more important role.

## Genes
* Calow_1468: preprotein translocase, SecY subunit [K03076]
* Calow_1308: preprotein translocase, SecE subunit [K03073]
* Calow_1796: preprotein translocase, SecG subunit [K03075]
* Calow_0501: protein-export membrane protein SecD [K03072]
* Calow_0502: protein-export membrane protein SecF [K03074]
* Calow_0247: preprotein translocase, YajC subunit [K03210]
* Calow_2261: membrane protein insertase, YidC/Oxa1 family [K03217]
* Calow_1790: preprotein translocase, SecA subunit [K03070; EC 7.4.2.8]
* Calow_0751: signal recognition particle protein [K03106; EC 3.6.5.4]
* ffs (Calow_R0010): SRP RNA; RNA component of signal recognition particle [K01983]
* Calow_0982: signal recognition particle-docking protein FtsY [K03110]
* Calow_1385: signal peptidase I [K03100; EC 3.4.21.89]
* Calow_1159: lipoprotein signal peptidase [K03101; EC 3.4.23.36]
